One subsystem of Gut microbiome atlas model msp_1291, a genome-scale metabolic model of unclassified Clostridiales Family XIII. Incertae Sedis (metagenomic species pangenome msp_1291): 5 reactions.
The model file names no subsystems; reactions are grouped by the subsystem or pathway that their identifiers have in BiGG, VMH, KEGG or MetaCyc, so a group may be only a fragment of its pathway.

1. alpha-D-Glucose:NADP+ 1-oxidoreductase, EC 1.1.1.21
   NADPH + D-Glucose + H+ => NADP + Sorbitol  (cytosol)

2. L-Fuculose-1-phosphate lactaldehyde-lyase, EC 4.1.2.17
   L-Fuculose1-phosphate <=> Glycerone-phosphate + L-Lactaldehyde  (cytosol)

3. D-sorbitol-6-phosphate:NAD 2-oxidoreductase, EC 1.1.1.140
   NAD + Sorbitol 6-phosphate <=> NADH + H+ + D-fructose-6-phosphate  (cytosol)

4. Protein-N(pai)-phosphohistidine:sugar N(pai)-phosphotransferase, EC 2.7.1.69
   H+ + D-Fructose + Protein N-pros-phosphohistidine => D-fructose-1-phosphate + Protein histidine  (cytosol)

5. D-Fructose 1-phosphate D-glyceraldehyde-3-phosphate-lyase, EC 4.1.2.13
   D-fructose-1-phosphate => Glycerone-phosphate + D-Glyceraldehyde  (cytosol)

Subsystem: Fructose and mannose metabolism